Formaldehyde assimilation via RuMP pathway in Bacillus pumilus SAFR-032

Class: One-carbon metabolism. Proteins placed by automatic annotation (unreviewed entries).

Sub-pathway: D-fructose 6-phosphate from D-ribulose 5-phosphate and formaldehyde
Step 1 of 2: 3-hexulose-6-phosphate synthase (EC 4.1.2.43). Genes: BPUM_2333 (A8FFI2)
  D-ribulose 5-phosphate + formaldehyde = D-arabino-hex-3-ulose 6-phosphate [RHEA:25201]
